CTP biosynthesis via de novo pathway in Mycobacterium bohemicum

Class: Pyrimidine metabolism. Proteins placed by automatic annotation (unreviewed entries).

Sub-pathway: UDP from UMP (UMPK route)
Step 1 of 1: UMP kinase (EC 2.7.4.22). Genes: pyrH (AWB93_10700, A0A1X1R682)
  UMP + ATP = UDP + ADP [RHEA:24400]

Sub-pathway: CTP from UDP
Step 2 of 2: CTP synthase (glutamine hydrolyzing) (EC 6.3.4.2). Genes: pyrG (AWB93_16340, A0A1X1R1A0)
  UTP + L-glutamine + ATP + H2O = CTP + L-glutamate + ADP + phosphate + 2 H(+) [RHEA:26426]
  UTP + NH4(+) + ATP = CTP + ADP + phosphate + 2 H(+) [RHEA:16597]
  L-glutamine + H2O = L-glutamate + NH4(+) [RHEA:15889]
